TRNA-queuosine biosynthesis in Shigella flexneri

Class: tRNA modification. Proteins placed by automatic annotation (unreviewed entries).

Member: epoxyqueuosine reductase (EC 1.17.99.6). Genes: SF0869 (A0A0H2UYC3), yjeS (SF4322, A0A0H2V5I9)
  epoxyqueuosine(34) in tRNA + AH2 = queuosine(34) in tRNA + A + H2O [RHEA:32159]
